One subsystem of Path2Models BMID000000142439, a genome-scale metabolic model of Pseudomonas poae RE*1-1-14: 30 reactions and 33 genes.
The model assigns no subsystems; reactions are grouped by the KEGG pathway of their KEGG reaction, so a group may be only a fragment of its pathway. Arrows are two-way because the pipeline did not curate directions.

reaction | equation | compartment | EC | gene rule | PMID
L-2,4-diaminobutyrate:2-oxoglutarate 4-aminotransferase | 2-oxoglutarate + L-2,4-diazaniumylbutyrate <-> L-aspartate 4-semialdehyde + L-glutamate | intracellular | 2.6.1.-, 2.6.1.76 | H045_RS12800 [H045_12845] | -
L-Aspartate-4-semialdehyde:NADP+ oxidoreductase (phosphorylating) | H(+) + 4-phosphonato-L-aspartic acid(2-) + NADPH <-> L-aspartate 4-semialdehyde + NADP(+) + phosphate | intracellular | 1.2.1.11 | asd [H045_12195] | -
L-Homoserine:NAD+ oxidoreductase | H(+) + NADH(2-) + L-aspartate 4-semialdehyde <-> L-homoserine zwitterion + NAD(+) | intracellular | 1.1.1.3 | H045_RS15815 [H045_15860] | -
ATP:L-homoserine O-phosphotransferase | H(+) + O-phosphonato-L-homoserine(2-) + ADP <-> ATP + L-homoserine zwitterion | intracellular | 2.7.1.39 | H045_RS21450 [H045_21460] | -
L-homoserine:NADP+ oxidoreductase | H(+) + L-aspartate 4-semialdehyde + NADPH <-> L-homoserine zwitterion + NADP(+) | intracellular | 1.1.1.3 | H045_RS15815 [H045_15860] | -
D-Glycerate:NADP+ 2-oxidoreductase | H(+) + 3-hydroxypyruvate + NADPH <-> D-glycerate + NADP(+) | intracellular | 1.1.1.79, 1.1.1.81, 1.1.1.92 | H045_RS13740 [H045_13805] | -
ATP:(R)-glycerate 3-phosphotransferase | H(+) + 3-phospho-D-glycerate + ADP <-> D-glycerate + ATP | intracellular | 2.7.1.31 | H045_RS08495 [H045_08540] | -
D-Glycerate:NAD+ 2-oxidoreductase | H(+) + NADH(2-) + 3-hydroxypyruvate <-> D-glycerate + NAD(+) | intracellular | 1.1.1.26, 1.1.1.29, 1.1.1.79, 1.1.1.81 | H045_RS13740 [H045_13805] | -
3-Phospho-D-glycerate:NAD+ 2-oxidoreductase | H(+) + NADH(2-) + 3-phospho-hydroxypyruvate <-> 3-phospho-D-glycerate + NAD(+) | intracellular | 1.1.1.95 | serA [H045_19540] | -
2-Phospho-D-glycerate 2,3-phosphomutase | 3-phospho-D-glycerate <-> 2-phospho-D-glycerate | intracellular | 5.4.2.1, 5.4.2.4 | H045_RS24470 [H045_09045] or gpmI [H045_22560] | -
dihydrolipoylprotein:NAD+ oxidoreductase | H(+) + NADH(2-) + lipoylprotein <-> dihydrolipoylprotein + NAD(+) | intracellular | 1.8.1.4 | lpdA [H045_05325] or lpdA [H045_11890] | -
S-aminomethyldihydrolipoylprotein:(6S)-tetrahydrofolate aminomethyltransferase (ammonia-forming) | NH4(+) + dihydrolipoylprotein + (6R)-5,10-methylenetetrahydrofolate <-> (6S)-5,6,7,8-tetrahydrofolate + S(8)-aminomethyldihydrolipoylprotein | intracellular | 2.1.2.10 | gcvT [H045_15380] or gcvT [H045_19745] or glyA [H045_17115] or glyA [H045_18615] | -
glycine:lipoylprotein oxidoreductase (decarboxylating and acceptor-aminomethylating) | CO(2) + S(8)-aminomethyldihydrolipoylprotein <-> glycine + lipoylprotein | intracellular | 1.4.4.2 | gcvP [H045_15375] | -
L-Allothreonine acetaldehyde-lyase | glycine + acetaldehyde <-> L-allothreonine zwitterion | intracellular | 4.1.2.48, 4.1.2.49, 4.1.2.5 | ltaE [H045_14790] or H045_RS18650 [H045_18625] | -
sarcosine:oxygen oxidoreductase (demethylating) | H2O + sarcosine + dioxygen <-> hydrogen peroxide + glycine + formaldehyde | intracellular | 1.5.3.1 | H045_RS18620 [H045_18595] or H045_RS18625 [H045_18600] or H045_RS18630 [H045_18605] or H045_RS18635 [H045_18610] | -
sarcosine:electron-transfer flavoprotein oxidoreductase (demethylating) | H2O + Electron-transferring flavoprotein + sarcosine <-> a reduced electron-transfer flavoprotein + glycine + formaldehyde | intracellular | 1.5.8.3 | H045_RS18620 [H045_18595] or H045_RS18625 [H045_18600] or H045_RS18630 [H045_18605] or H045_RS18635 [H045_18610] | -
5,10-Methylenetetrahydrofolate:glycine hydroxymethyltransferase | (6R)-5,10-methylenetetrahydrofolate + H2O + glycine <-> L-serine + (6S)-5,6,7,8-tetrahydrofolate | intracellular | 2.1.2.1 | glyA [H045_17115] or glyA [H045_18615] or gcvT [H045_15380] or gcvT [H045_19745] | -
L-serine hydro-lyase (adding homocysteine; L-cystathionine-forming) | H2O + L-cystathionine dizwitterion <-> homocysteine zwitterion + L-serine | intracellular | 4.2.1.22 | H045_RS09335 [H045_09415] | -
Trimethylaminoacetate:L-homosysteine S-methyltransferase | homocysteine zwitterion + betaine <-> N,N-dimethylglycine zwitterion + L-methionine zwitterion | intracellular | 2.1.1.5 | metH [H045_06975] or H045_RS10515 [H045_10615] | -
O-phospho-L-serine phosphohydrolase | H2O + O-phospho-L-serine <-> L-serine + phosphate | intracellular | 3.1.3.2, 3.1.3.26, 3.1.3.3, 3.1.3.8 | serB [H045_23370] | -
L-serine ammonia-lyase | NH4(+) + pyruvate <-> L-serine | intracellular | 4.2.1.13, 4.3.1.15, 4.3.1.17, 4.3.1.19 | H045_RS02115 [H045_02130] or H045_RS18740 [H045_18715] or ilvA [H045_19505] | -
CDP-diacylglycerol:L-serine 3-phosphatidyltransferase | H(+) + CMP + 3-sn-phosphatidyl-L-serine <-> a CDP-diacylglycerol + L-serine | intracellular | 2.7.8.8 | H045_RS01905 [H045_01905] or pssA [H045_07605] or pssA [H045_16655] | -
L-serine hydro-lyase [adding 1-C-(indol-3-yl)glycerol 3-phosphate; L-tryptophan and glyceraldehyde-3-phosphate-forming] | H2O + D-glyceraldehyde 3-phosphate + L-tryptophan zwitterion <-> L-serine + (1S,2R)-1-C-(indol-3-yl)glycerol 3-phosphate(2-) | intracellular | 4.2.1.20 | trpA [H045_21290] or trpB [H045_21295] | -
L-serine hydro-lyase (adding hydrogen sulfide, L-cysteine-forming) | H2O + L-cysteine zwitterion <-> H(+) + L-serine + hydrogen sulfide | intracellular | 4.2.1.22, 4.4.1.1 | H045_RS09335 [H045_09415] | -
L-Serine:glyoxylate aminotransferase | L-serine + glyoxylate <-> glycine + 3-hydroxypyruvate | intracellular | 2.6.1.45 | glyA [H045_17115] or glyA [H045_18615] | -
L-threonine acetaldehyde-lyase (glycine-forming) | glycine + acetaldehyde <-> L-threonine zwitterion | intracellular | 4.1.2.48, 4.1.2.5 | ltaE [H045_14790] or H045_RS18650 [H045_18625] | -
L-threonine ammonia-lyase (2-oxobutanoate-forming) | NH4(+) + 2-oxobutanoate <-> L-threonine zwitterion | intracellular | 4.3.1.19 | ilvA [H045_19505] | -
O-phospho-L-homoserine phosphate-lyase (adding water;L-threonine-forming) | O-phosphonato-L-homoserine(2-) + H2O <-> L-threonine zwitterion + phosphate | intracellular | 4.2.3.1, 4.2.99.2 | thrC [H045_15855] | -
3-Phosphoserine:2-oxoglutarate aminotransferase | 2-oxoglutarate + O-phospho-L-serine <-> 3-phospho-hydroxypyruvate + L-glutamate | intracellular | 2.6.1.52 | serC [H045_04625] | -
ATP:L-aspartate 4-phosphotransferase | ATP + L-aspartate(1-) <-> 4-phosphonato-L-aspartic acid(2-) + ADP | intracellular | 2.7.2.4 | H045_RS14730 [H045_14780] | -

Subsystem: Glycine, serine and threonine metabolism